L-proline biosynthesis in Thermoanaerobacter brockii subsp. finnii Ako-1

Class: Amino-acid biosynthesis. Proteins placed by automatic annotation (unreviewed entries).

Sub-pathway: L-glutamate 5-semialdehyde from L-glutamate
Step 1 of 2: glutamate 5-kinase (EC 2.7.2.11). Genes: proB (Thebr_1109, E8USF6)
  L-glutamate + ATP = L-glutamyl 5-phosphate + ADP [RHEA:14877]
Step 2 of 2: glutamate-5-semialdehyde dehydrogenase (EC 1.2.1.41). Genes: proA (Thebr_1110, E8USF7)
  L-glutamate 5-semialdehyde + phosphate + NADP(+) = L-glutamyl 5-phosphate + NADPH + H(+) [RHEA:19541]

Sub-pathway: L-proline from L-glutamate 5-semialdehyde
Step 1 of 1: pyrroline-5-carboxylate reductase (EC 1.5.1.2). Genes: proC (Thebr_1207, E8USZ1)
  L-proline + NAD(+) = (S)-1-pyrroline-5-carboxylate + NADH + 2 H(+) [RHEA:14105]
  L-proline + NADP(+) = (S)-1-pyrroline-5-carboxylate + NADPH + 2 H(+) [RHEA:14109]
